# RNA processing > pre-mRNA splicing > U12-type-intron-specific minor spliceosome > U11 small nuclear ribonucleoprotein particle (snRNP) > protein factor (U11-35K)

Organism: Solanum lycopersicum
Source: MapMan bin assignment (PLAZA 5.0)

Genes assigned to this bin (1):
- LOC101256810 (U11/U12 small nuclear ribonucleoprotein 35 kDa protein)

Identifier: 16.2.4.1.1
Parent bin: RNA processing > pre-mRNA splicing > U12-type-intron-specific minor spliceosome > U11 small nuclear ribonucleoprotein particle (snRNP)
